Pathway: Cobalamin transport and metabolism - Deinococcus proteolyticus
KEGG pathway dpt04980
Organism: Deinococcus proteolyticus (Prokaryotes > Bacteria > Deinococcota > Deinococcus)
The steps and any description are KEGG's general ones. This genome's genes are matched to them by orthology.
Class: Organismal Systems > Digestive system

## Interactions and regulation (reference wiring, genes placed by orthology)
  Key: -> activation, -| inhibition, => induced expression, =| repressed expression, --- binding, -+- dissociation, ..> indirect effect, -/- lost interaction, ... state change.
  Deipr_0899 [MMAB] -> Cob(II)alamin (binding/association)
  Cobamide coenzyme -> Deipr_2012 [MUT]
  Cobamide coenzyme --- Deipr_1774 [MMAA]
  Deipr_1774 [MMAA] --- Deipr_2012 [MUT]

## Genes
  Deipr_0899: ATP/cobalamin adenosyltransferase [K00798; EC 2.5.1.17]
  Deipr_1774: LAO/AO transport system ATPase [K07588; EC 3.6.5.-]
  Deipr_2012: methylmalonyl-CoA mutase, large subunit [K01847; EC 5.4.99.2]
  Deipr_2277: methionine synthase [K00548; EC 2.1.1.13]
